Peptidoglycan biosynthesis in Roseinatronobacter monicus

Class: Cell wall biogenesis. Proteins placed by automatic annotation (unreviewed entries).

Member: D-alanine--D-alanine ligase (EC 6.3.2.4). Genes: ddl (BD293_2074, A0A543KED0)
  2 D-alanine + ATP = D-alanyl-D-alanine + ADP + phosphate + H(+) [RHEA:11224]
Member: UDP-N-acetylmuramate dehydrogenase (EC 1.3.1.98). Genes: murB (BD293_2075, A0A543KEC8)
  UDP-N-acetyl-alpha-D-muramate + NADP(+) = UDP-N-acetyl-3-O-(1-carboxyvinyl)-alpha-D-glucosamine + NADPH + H(+) [RHEA:12248]
Member: glutamate racemase (EC 5.1.1.3). Genes: murI (BD293_0708, A0A543KAL0)
  L-glutamate = D-glutamate [RHEA:12813]
Member: UDP-N-acetylmuramoyl-L-alanine--D-glutamate ligase (EC 6.3.2.9). Genes: murD (BD293_2987, A0A543KGX4)
  UDP-N-acetyl-alpha-D-muramoyl-L-alanine + D-glutamate + ATP = UDP-N-acetyl-alpha-D-muramoyl-L-alanyl-D-glutamate + ADP + phosphate + H(+) [RHEA:16429]
Member: UDP-N-acetylglucosamine 1-carboxyvinyltransferase (EC 2.5.1.7). Genes: murA (BD293_2535, A0A543KFN5)
  phosphoenolpyruvate + UDP-N-acetyl-alpha-D-glucosamine = UDP-N-acetyl-3-O-(1-carboxyvinyl)-alpha-D-glucosamine + phosphate [RHEA:18681]
Member: UDP-N-acetylmuramate--L-alanine ligase (EC 6.3.2.8). Genes: murC (BD293_0942, A0A543KB82)
  UDP-N-acetyl-alpha-D-muramate + L-alanine + ATP = UDP-N-acetyl-alpha-D-muramoyl-L-alanine + ADP + phosphate + H(+) [RHEA:23372]
Member: UDP-N-acetylmuramoyl-L-alanyl-D-glutamate--2,6-diaminopimelate ligase (EC 6.3.2.13). Genes: murE (BD293_2214, A0A543KER2)
  UDP-N-acetyl-alpha-D-muramoyl-L-alanyl-D-glutamate + meso-2,6-diaminopimelate + ATP = UDP-N-acetyl-alpha-D-muramoyl-L-alanyl-gamma-D-glutamyl-meso-2,6-diaminopimelate + ADP + phosphate + H(+) [RHEA:23676]
Member: peptidoglycan glycosyltransferase (EC 2.4.99.28). Genes: BD293_0382 (A0A543K9P6), mrdB (BD293_1336, A0A543KCA1), BD293_1471 (A0A543KCN7), mtgA (BD293_2354, A0A543KF46)
  [GlcNAc-(1->4)-Mur2Ac(oyl-L-Ala-gamma-D-Glu-L-Lys-D-Ala-D-Ala)](n)-di-trans,octa-cis-undecaprenyl diphosphate + beta-D-GlcNAc-(1->4)-Mur2Ac(oyl-L-Ala-gamma-D-Glu-L-Lys-D-Ala-D-Ala)-di-trans,octa-cis-undecaprenyl diphosphate = [GlcNAc-(1->4)-Mur2Ac(oyl-L-Ala-gamma-D-Glu-L-Lys-D-Ala-D-Ala)](n+1)-di-trans,octa-cis-undecaprenyl diphosphate + di-trans,octa-cis-undecaprenyl diphosphate + H(+) [RHEA:23708]
Member: UDP-N-acetylmuramoyl-tripeptide--D-alanyl-D-alanine ligase (EC 6.3.2.10). Genes: murF (BD293_2213, A0A543KES9)
  D-alanyl-D-alanine + UDP-N-acetyl-alpha-D-muramoyl-L-alanyl-gamma-D-glutamyl-meso-2,6-diaminopimelate + ATP = UDP-N-acetyl-alpha-D-muramoyl-L-alanyl-gamma-D-glutamyl-meso-2,6-diaminopimeloyl-D-alanyl-D-alanine + ADP + phosphate + H(+) [RHEA:28374]
Member: phospho-N-acetylmuramoyl-pentapeptide-transferase (EC 2.7.8.13). Genes: mraY (BD293_2212, A0A543KES5)
  UDP-N-acetyl-alpha-D-muramoyl-L-alanyl-gamma-D-glutamyl-meso-2,6-diaminopimeloyl-D-alanyl-D-alanine + di-trans,octa-cis-undecaprenyl phosphate = di-trans,octa-cis-undecaprenyl diphospho-N-acetyl-alpha-D-muramoyl-L-alanyl-D-glutamyl-meso-2,6-diaminopimeloyl-D-alanyl-D-alanine + UMP [RHEA:28386]
Member: undecaprenyldiphospho-muramoylpentapeptide beta-N-acetylglucosaminyltransferase (EC 2.4.1.227). Genes: murG (BD293_0941, A0A543KB71)
  di-trans,octa-cis-undecaprenyl diphospho-N-acetyl-alpha-D-muramoyl-L-alanyl-D-glutamyl-meso-2,6-diaminopimeloyl-D-alanyl-D-alanine + UDP-N-acetyl-alpha-D-glucosamine = di-trans,octa-cis-undecaprenyl diphospho-[N-acetyl-alpha-D-glucosaminyl-(1->4)]-N-acetyl-alpha-D-muramoyl-L-alanyl-D-glutamyl-meso-2,6-diaminopimeloyl-D-alanyl-D-alanine + UDP + H(+) [RHEA:31227]
Other members. Genes: BD293_4366 (A0A543K3T5), BD293_0169 (A0A543K973), BD293_0657 (A0A543KAI3), BD293_0915 (A0A543KB52), BD293_1091 (A0A543KBM2), BD293_1430 (A0A543KCK5), BD293_1431 (A0A543KCL5), murJ (BD293_1427, A0A543KCP0), BD293_1927 (A0A543KDX9), BD293_3253 (A0A543KHL4)
